Adenosylcobalamin biosynthesis in Thalassotalea litorea

Class: Cofactor biosynthesis. Proteins placed by automatic annotation (unreviewed entries).

Sub-pathway: adenosylcobalamin from cob(II)yrinate a,c-diamide
Step 2 of 7: corrinoid adenosyltransferase (EC 2.5.1.17). Genes: cobO (FE810_12580, A0A5R9IQH4)
  2 cob(II)yrinate a,c diamide + reduced [electron-transfer flavoprotein] + 2 ATP = 2 adenosylcob(III)yrinate a,c-diamide + 2 triphosphate + oxidized [electron-transfer flavoprotein] + 3 H(+) [RHEA:11528]
  2 cob(II)alamin + reduced [electron-transfer flavoprotein] + 2 ATP = 2 adenosylcob(III)alamin + 2 triphosphate + oxidized [electron-transfer flavoprotein] + 3 H(+) [RHEA:28671]

Not placed at a step:
Other members. Genes: cobQ (FE810_12575, A0A5R9IJ79)
